Organism: Spiribacter curvatus. Proteins placed by automatic annotation (unreviewed entries).

Other members. Genes: SPICUR_00605 (U5T4T8)

Pathway: UDP-alpha-D-xylose biosynthesis (nucleotide-sugar biosynthesis) in Spiribacter curvatus.
